(R)-pantothenate biosynthesis in Gordonia spumicola

Class: Cofactor biosynthesis. Proteins placed by automatic annotation (unreviewed entries).

Sub-pathway: (R)-pantoate from 3-methyl-2-oxobutanoate
Step 1 of 2: 3-methyl-2-oxobutanoate hydroxymethyltransferase (EC 2.1.2.11). Genes: panB (nbrc107696_38620, A0A7I9VDI6)
  (6R)-5,10-methylene-5,6,7,8-tetrahydrofolate + 3-methyl-2-oxobutanoate + H2O = 2-dehydropantoate + (6S)-5,6,7,8-tetrahydrofolate [RHEA:11824]

Sub-pathway: beta-alanine from L-aspartate
Step 1 of 1: aspartate 1-decarboxylase (EC 4.1.1.11). Genes: panD_1 (nbrc107696_04440, A0A7I9V3J3), panD_2 (nbrc107696_35850, A0A7I9VCP2)
  L-aspartate + H(+) = beta-alanine + CO2 [RHEA:19497]

Sub-pathway: (R)-pantothenate from (R)-pantoate and beta-alanine
Step 1 of 1: pantoate--beta-alanine ligase (AMP-forming) (EC 6.3.2.1). Genes: panC (nbrc107696_04450, A0A7I9V3J4)
  (R)-pantoate + beta-alanine + ATP = (R)-pantothenate + AMP + diphosphate + H(+) [RHEA:10912]
